A KEGG organism pathway
Organism: Oceanimonas sp. GK1 (Prokaryotes > Bacteria > other Gammaproteobacteria > Oceanimonas)
Projected from a reference pathway through KEGG orthologs, so not all of it need apply to this organism.

Genes
GU3_10305: zonular occludens toxin [K10954]

This pathway is Vibrio cholerae infection - Oceanimonas sp. GK1.
KEGG pathway oce05110
Class: Human Diseases > Infectious disease: bacterial

Cholera toxin (CTX) is one of the main virulence factors of Vibrio cholerae. Once secreted, CTX B-chain (CTXB) binds to ganglioside GM1 on the surface of the host's cells. After binding takes place, the entire CTX complex is carried from plasma membrane (PM) to endoplasmic reticulum (ER). In the ER, the A-chain (CTXA) is recognized by protein disulfide isomerase (PDI), unfolded, and delivered to the membrane where the membrane-associated ER-oxidase, Ero1, oxidizes PDI to release the CTXA into the protein-conducting channel, Sec61. CTXA is then retro-translocated to the cytosol and induces water and electrolyte secretion by increasing cAMP levels via adenylate cyclase (AC) to exert toxicity. Other than CTX, Vibrio cholerae generates several toxins that are perilous to eukaryotic cells. Zonula occludens toxin (ZOT) causes tight junction disruption through protein kinase C-dependent actin polymerization. RTX toxin (RtxA) causes actin depolymerization by covalently cross-linking actin monomers into dimers, trimers, and higher multimers. Vibrio cholerae cytolysin (VCC) is an important pore-forming toxin. The assembly of VCC anion channels in cells cause vacuolization and lysis.
